Glycolysis / Gluconeogenesis - Gordonia jinghuaiqii
KEGG pathway gji00010
Organism: Gordonia jinghuaiqii (Prokaryotes > Bacteria > Actinomycetota > Gordonia)
Projected from a reference pathway through KEGG orthologs, so not all of it need apply to this organism.
Class: Metabolism > Carbohydrate metabolism

Glycolysis is the process of converting glucose into pyruvate and generating small amounts of ATP (energy) and NADH (reducing power). It is a central pathway that produces important precursor metabolites: six-carbon compounds of glucose-6P and fructose-6P and three-carbon compounds of glycerone-P, glyceraldehyde-3P, glycerate-3P, phosphoenolpyruvate, and pyruvate. Acetyl-CoA, another important precursor metabolite, is produced by oxidative decarboxylation of pyruvate. When the enzyme genes of this pathway are examined in completely sequenced genomes, the reaction steps of three-carbon compounds from glycerone-P to pyruvate form a conserved core module, which is found in almost all organisms and which sometimes contains operon structures in bacterial genomes. Gluconeogenesis is a synthesis pathway of glucose from noncarbohydrate precursors. It is essentially a reversal of glycolysis with minor variations of alternative paths.

Glycolysis (Embden-Meyerhof pathway), glucose => pyruvate (module M00001, complete in this genome):
(1) alpha-D-Glucose => alpha-D-Glucose 6-phosphate. ATP + alpha-D-Glucose <=> ADP + alpha-D-Glucose 6-phosphate (R01786, EC 2.7.1.2). Catalysed by glucokinase: H1R19_14675. Alternatively: Polyphosphate + alpha-D-Glucose <=> Polyphosphate + alpha-D-Glucose 6-phosphate (R02189, EC 2.7.1.63). Catalysed by polyphosphate glucokinase: H1R19_10775.
(2) alpha-D-Glucose 6-phosphate <=> D-Fructose 6-phosphate (R13199, EC 5.3.1.9). Catalysed by glucose-6-phosphate isomerase: pgi (H1R19_06545).
(3) D-Fructose 6-phosphate => D-Fructose 1,6-bisphosphate. ATP + D-Fructose 6-phosphate <=> ADP + D-Fructose 1,6-bisphosphate (R00756, EC 2.7.1.11). Catalysed by ATP-dependent phosphofructokinase / diphosphate-dependent phosphofructokinase: H1R19_15730.
(4) D-Fructose 1,6-bisphosphate <=> Glycerone phosphate + D-Glyceraldehyde 3-phosphate (R01068, EC 4.1.2.13). Catalysed by fructose-bisphosphate aldolase, class II: fbaA (H1R19_19345).
(5) Glycerone phosphate <=> D-Glyceraldehyde 3-phosphate. D-Glyceraldehyde 3-phosphate <=> Glycerone phosphate (R01015, EC 5.3.1.1). Catalysed by triosephosphate isomerase (TIM): H1R19_11425.
(6) D-Glyceraldehyde 3-phosphate <=> 3-Phospho-D-glyceroyl phosphate. D-Glyceraldehyde 3-phosphate + Orthophosphate + NAD+ <=> 3-Phospho-D-glyceroyl phosphate + NADH + H+ (R01061, EC 1.2.1.12). Catalysed by glyceraldehyde 3-phosphate dehydrogenase (phosphorylating): gap (H1R19_11415).
(7) 3-Phospho-D-glyceroyl phosphate <=> 3-Phospho-D-glycerate. ATP + 3-Phospho-D-glycerate <=> ADP + 3-Phospho-D-glyceroyl phosphate (R01512, EC 2.7.2.3). Catalysed by phosphoglycerate kinase: H1R19_11420.
(8) 3-Phospho-D-glycerate <=> 2-Phospho-D-glycerate. 2-Phospho-D-glycerate <=> 3-Phospho-D-glycerate (R01518, EC 5.4.2.11). Catalysed by 2,3-bisphosphoglycerate-dependent phosphoglycerate mutase: H1R19_04400.
(9) 2-Phospho-D-glycerate <=> Phosphoenolpyruvate. 2-Phospho-D-glycerate <=> Phosphoenolpyruvate + H2O (R00658, EC 4.2.1.11). Catalysed by enolase 1/2/3: eno (H1R19_07625).
(10) Phosphoenolpyruvate => Pyruvate. ATP + Pyruvate <=> ADP + Phosphoenolpyruvate (R00200, EC 2.7.1.40). Catalysed by pyruvate kinase: pyk (H1R19_14190), H1R19_15295.

Gluconeogenesis, oxaloacetate => fructose-6P (module M00003, complete in this genome):
(1) Oxaloacetate => Phosphoenolpyruvate. GTP + Oxaloacetate <=> GDP + Phosphoenolpyruvate + CO2 (R00431, EC 4.1.1.32). Catalysed by phosphoenolpyruvate carboxykinase (GTP): H1R19_21270. Alternatively: ITP + Oxaloacetate <=> IDP + Phosphoenolpyruvate + CO2 (R00726, EC 4.1.1.32). Catalysed by phosphoenolpyruvate carboxykinase (GTP): H1R19_21270.
(2) Phosphoenolpyruvate <=> 2-Phospho-D-glycerate. Reaction R00658 (eno), as in step 9 of module M00001.
(3) 2-Phospho-D-glycerate <=> 3-Phospho-D-glycerate. Reaction R01518 (H1R19_04400), as in step 8 of module M00001.
(4) 3-Phospho-D-glycerate <=> 3-Phospho-D-glyceroyl phosphate. Reaction R01512 (H1R19_11420), as in step 7 of module M00001.
(5) 3-Phospho-D-glyceroyl phosphate <=> D-Glyceraldehyde 3-phosphate. Reaction R01061 (gap), as in step 6 of module M00001.
(6) D-Glyceraldehyde 3-phosphate <=> Glycerone phosphate. Reaction R01015 (H1R19_11425), as in step 5 of module M00001.
(7) Glycerone phosphate + D-Glyceraldehyde 3-phosphate <=> D-Fructose 1,6-bisphosphate. Reaction R01068 (fbaA), as in step 4 of module M00001.
(8) D-Fructose 1,6-bisphosphate => D-Fructose 6-phosphate. D-Fructose 1,6-bisphosphate + H2O <=> D-Fructose 6-phosphate + Orthophosphate (R00762, EC 3.1.3.11). Catalysed by fructose-1,6-bisphosphatase II: glpX (H1R19_08055).

Pyruvate oxidation, pyruvate => acetyl-CoA (module M00307, complete in this genome):
(1) Pyruvate + Thiamin diphosphate => 2-(alpha-Hydroxyethyl)thiamine diphosphate. Pyruvate + Thiamin diphosphate <=> 2-(alpha-Hydroxyethyl)thiamine diphosphate + CO2 (R00014, EC 1.2.4.1). Catalysed by pyruvate dehydrogenase E1 component: aceE (H1R19_15095).
(2) 2-(alpha-Hydroxyethyl)thiamine diphosphate + Enzyme N6-(lipoyl)lysine <=> [Dihydrolipoyllysine-residue acetyltransferase] S-acetyldihydrolipoyllysine + Thiamin diphosphate (R03270, EC 1.2.4.1). Catalysed by pyruvate dehydrogenase E1 component: aceE.
(3) [Dihydrolipoyllysine-residue acetyltransferase] S-acetyldihydrolipoyllysine <=> Acetyl-CoA + Enzyme N6-(dihydrolipoyl)lysine. Acetyl-CoA + Enzyme N6-(dihydrolipoyl)lysine <=> CoA + [Dihydrolipoyllysine-residue acetyltransferase] S-acetyldihydrolipoyllysine (R02569, EC 2.3.1.12). Catalysed by pyruvate dehydrogenase E2 component (dihydrolipoyllysine-residue acetyltransferase): sucB (H1R19_14835).
Alternative to steps 1-3: Pyruvate => Acetyl-CoA. Pyruvate + CoA + NAD+ <=> Acetyl-CoA + CO2 + NADH + H+ (R00209, EC 1.2.1.104). Catalysed by pyruvate dehydrogenase E1 component: aceE; dihydrolipoyl dehydrogenase: lpdA (H1R19_03160); pyruvate dehydrogenase E2 component (dihydrolipoyllysine-residue acetyltransferase): sucB.
(4) Enzyme N6-(dihydrolipoyl)lysine <=> Enzyme N6-(lipoyl)lysine. Enzyme N6-(dihydrolipoyl)lysine + NAD+ <=> Enzyme N6-(lipoyl)lysine + NADH + H+ (R07618, EC 1.8.1.4). Catalysed by dihydrolipoyl dehydrogenase: lpdA.

Further reactions:
beta-D-Glucose => beta-D-Glucose 6-phosphate. ATP + beta-D-Glucose <=> ADP + beta-D-Glucose 6-phosphate (R01600, EC 2.7.1.2). Catalysed by glucokinase: H1R19_14675.
beta-D-Glucose => beta-D-Glucose 6-phosphate. Polyphosphate + beta-D-Glucose <=> Polyphosphate + beta-D-Glucose 6-phosphate (R02187, EC 2.7.1.63). Catalysed by polyphosphate glucokinase: H1R19_10775.
alpha-D-Glucose 6-phosphate <=> beta-D-Glucose 6-phosphate (R02739, EC 5.1.3.15, 5.3.1.9). Catalysed by glucose-6-phosphate 1-epimerase: H1R19_22330; glucose-6-phosphate isomerase: pgi.
alpha-D-Glucose 6-phosphate <=> beta-D-Fructose 6-phosphate (R02740, EC 5.3.1.9). Catalysed by glucose-6-phosphate isomerase: pgi.
D-Fructose 6-phosphate <=> D-Fructose 1,6-bisphosphate. Diphosphate + D-Fructose 6-phosphate <=> Orthophosphate + D-Fructose 1,6-bisphosphate (R00764, EC 2.7.1.90). Catalysed by ATP-dependent phosphofructokinase / diphosphate-dependent phosphofructokinase: H1R19_15730.
Pyruvate <=> Phosphoenolpyruvate. ATP + Pyruvate + H2O <=> AMP + Phosphoenolpyruvate + Orthophosphate (R00199, EC 2.7.9.2). Catalysed by pyruvate, water dikinase: ppsA (H1R19_05250).
Pyruvate <=> Phosphoenolpyruvate. ATP + Pyruvate + Orthophosphate <=> AMP + Phosphoenolpyruvate + Diphosphate (R00206, EC 2.7.9.1). Catalysed by pyruvate, orthophosphate dikinase: H1R19_05625, H1R19_12325.
Acetate => Acetyl-CoA. ATP + Acetate + CoA <=> AMP + Diphosphate + Acetyl-CoA (R00235, EC 6.2.1.1). Catalysed by acetyl-CoA synthetase: H1R19_00485, H1R19_01470, acs (H1R19_02240).
Acetaldehyde <=> Acetate. Acetaldehyde + NAD+ + H2O <=> Acetate + NADH + H+ (R00710, EC 1.2.1.3). Catalysed by aldehyde dehydrogenase (NAD+): H1R19_00420, H1R19_02850, H1R19_03215, H1R19_04230, H1R19_06275, H1R19_06635, H1R19_07780, H1R19_18165, H1R19_18245, H1R19_19945, H1R19_21120.
(S)-Lactate <=> Pyruvate. (S)-Lactate + NAD+ <=> Pyruvate + NADH + H+ (R00703, EC 1.1.1.27). Catalysed by L-lactate dehydrogenase: H1R19_05075.
Ethanol <=> Acetaldehyde. Ethanol + NADP+ <=> Acetaldehyde + NADPH + H+ (R00746, EC 1.1.1.2). Catalysed by alcohol dehydrogenase (NADP+): H1R19_21810.
Ethanol <=> Acetaldehyde. Ethanol + NAD+ <=> Acetaldehyde + NADH + H+ (R00754, EC 1.1.1.1). Catalysed by S-(hydroxymethyl)glutathione dehydrogenase / alcohol dehydrogenase: H1R19_15135; alcohol dehydrogenase, propanol-preferring: H1R19_12770, H1R19_16995, H1R19_20745.
D-Glucose 1-phosphate <=> alpha-D-Glucose 6-phosphate (R00959, EC 5.4.2.2). Catalysed by phosphoglucomutase: H1R19_16615.

Modules complete in this genome:
Glycolysis, core module involving three-carbon compounds (M00002)
Gluconeogenesis, oxaloacetate => fructose-6P (M00003)
Glycolysis (Embden-Meyerhof pathway), glucose => pyruvate (M00001)
Pyruvate oxidation, pyruvate => acetyl-CoA (M00307)
